One subsystem of AGORA2 Salmonella enterica subsp enterica serovar Agona str 01 O 05, a genome-scale metabolic model of Salmonella enterica subsp enterica serovar Agona str 01 O 05, version 2.01: 4 reactions and 9 genes.

1. geranyl-diphosphate diphosphate-lyase [(3R)-linalool-forming]
   Geranyl diphosphate + H2O <-> (3R)-Linalool + Diphosphate  (cytosol)
   Genes: SA01_RS19095 or WP_000424187.1

2. geranial:NAD+ oxidoreductase
   H2O + NAD+ + trans-Citral <-> Geranic acid + 2 H+ + NADH  (cytosol)
   Genes: WP_001289141.1 or WP_000799940.1 or SA01_RS10330

3. 3-hydroxy-5-methylhex-4-enoyl-CoA:NAD+ oxidoreductase
   3-Hydroxy-5-methylhex-4-enoyl-CoA + NAD+ <-> 5-Methyl-3-oxo-4-hexenoyl-CoA + H+ + NADH  (cytosol)
   Genes: SA01_RS12700 or SA01_RS24580

4. 3-hydroxy-3-(4-methylpent-3-en-1-yl)glutaryl-CoA acetate-lyase
   3-Hydroxy-3-(4-methylpent-3-en-1-yl)glutaryl-CoA <-> 7-Methyl-3-oxo-6-octenoyl-CoA + Acetate  (cytosol)
   Genes: SA01_RS11255 or WP_001029668.1

Genes: SA01_RS19095, WP_000424187.1, WP_001289141.1, WP_000799940.1, SA01_RS10330, SA01_RS12700, SA01_RS24580, SA01_RS11255, WP_001029668.1

Subsystem: Geraniol degradation